Cell wall organisation > sporopollenin > exine wall formation > exine patterning factor (NEF1)
Spirodela polyrhiza, MapMan bin assignment (MapMan store resource 545)

Identifier: 21.8.3.2
Parent bin: Cell wall organisation > sporopollenin > exine wall formation

Genes assigned to this bin (4):
- spipo4g0064600
- spipo4g0064700
- spipo9g0054200
- spipo9g0054300
